One subsystem of EMBL GEMs Tranquillimonas alkanivorans DSM 19547, a genome-scale metabolic model of Tranquillimonas alkanivorans DSM 19547: 23 reactions and 35 genes.
The model file names no subsystems; reactions are grouped by the subsystem or pathway that their identifiers have in BiGG, VMH, KEGG or MetaCyc, so a group may be only a fragment of its pathway.

1. Alcohol dehydrogenase (ethanol, NADP), EC 1.1.1.1, 1.1.1.184, 1.1.1.2
   Ethanol + NADP+ <=> Acetaldehyde + H+ + NADPH  (cytosol)
   Genes: WP_093422811.1

2. Enolase, EC 4.2.1.11
   D-Glycerate 2-phosphate <=> H2O + Phosphoenolpyruvate  (cytosol)
   Genes: WP_093419881.1

3. Pyruvate kinase, EC 2.7.1.40
   ADP + H+ + Phosphoenolpyruvate => ATP + Pyruvate  (cytosol)
   Genes: WP_093416734.1 or WP_093421284.1

4. L-lactate dehydrogenase, EC 1.1.1.27
   L-Lactate + NAD+ <=> H+ + NADH + Pyruvate  (cytosol)
   Genes: WP_093424724.1

5. Pyruvate dehydrogenase, EC 2.3.1.12
   CoA + NAD+ + Pyruvate => Acetyl-CoA + CO2 + NADH  (cytosol)
   Genes: (WP_093420206.1 and WP_093422967.1 and WP_093422970.1) or (WP_093422964.1 and WP_093422967.1 and WP_093422970.1) or (WP_093422967.1 and WP_093422970.1 and WP_093423422.1)

6. Phosphoenolpyruvate synthase, EC 2.7.9.2
   ATP + H2O + Pyruvate => AMP + 2 H+ + Phosphoenolpyruvate + Phosphate  (cytosol)
   Genes: WP_093423420.1

7. Glycine-cleavage complex, EC 1.8.1.4
   NAD+ + Dihydrolipolprotein => H+ + NADH + Lipoylprotein  (cytosol)
   Genes: WP_093423422.1

8. Hexokinase (D-glucose:ATP), EC 2.7.1.2
   ATP + D-Glucose => ADP + D-Glucose 6-phosphate + H+  (cytosol)
   Genes: WP_093416299.1 or WP_093422029.1 or WP_093422460.1 or WP_093425792.1

9. Glucose-6-phosphate isomerase, EC 5.3.1.9
   D-Glucose 6-phosphate <=> D-Fructose 6-phosphate  (cytosol)
   Genes: WP_093419871.1

10. Phosphofructokinase, EC 2.7.1.11
   ATP + D-Fructose 6-phosphate => ADP + D-Fructose 1,6-bisphosphate + H+  (cytosol)
   Genes: WP_093423457.1

11. Fructose-bisphosphate aldolase, EC 4.1.2.13
   D-Fructose 1,6-bisphosphate <=> Dihydroxyacetone phosphate + Glyceraldehyde 3-phosphate  (cytosol)
   Genes: WP_093418487.1

12. Triose-phosphate isomerase, EC 5.3.1.1
   Dihydroxyacetone phosphate <=> Glyceraldehyde 3-phosphate  (cytosol)
   Genes: WP_093418490.1 or WP_093418609.1

13. Glyceraldehyde-3-phosphate dehydrogenase, EC 1.2.1.59
   Glyceraldehyde 3-phosphate + NAD+ + Phosphate <=> 3-Phospho-D-glyceroyl phosphate + H+ + NADH  (cytosol)
   Genes: WP_093421964.1 or WP_093425949.1

14. Phosphoglycerate kinase, EC 2.7.2.3
   3-Phospho-D-glycerate + ATP <=> 3-Phospho-D-glyceroyl phosphate + ADP  (cytosol)
   Genes: WP_093418490.1

15. Fructose-bisphosphatase, EC 3.1.3.11
   D-Fructose 1,6-bisphosphate + H2O => D-Fructose 6-phosphate + Phosphate  (cytosol)
   Genes: WP_093423187.1

16. PEPCK re, EC 4.1.1.32
   GTP + Oxaloacetate => CO2 + GDP + Phosphoenolpyruvate  (cytosol)
   Genes: WP_093416062.1

17. Phosphoglycerate mutase, EC 5.4.2.12
   D-Glycerate 2-phosphate <=> 3-Phospho-D-glycerate  (cytosol)
   Genes: WP_093418330.1 or WP_093420190.1 or WP_093423320.1

18. 1,4-alpha-glucan branching enzyme (glycogen -> bglycogen), EC 2.4.1.18
   Glycogen => Branching glycogen  (cytosol)
   Genes: WP_093422044.1

19. Glycogen phosphorylase, EC 2.4.1.1
   Branching glycogen + Phosphate => D-Glucose 1-phosphate  (cytosol)
   Genes: WP_093422045.1

20. Glucose-1-phosphate adenylyltransferase, EC 2.7.7.27
   ATP + D-Glucose 1-phosphate + H+ => ADPglucose + Diphosphate  (cytosol)
   Genes: WP_093417296.1 or WP_093422041.1

21. Glycogen synthase (ADPGlc), EC 2.4.1.21
   ADPglucose => ADP + Glycogen + H+  (cytosol)
   Genes: WP_093422101.1

22. Glycogen phosphorylase
   Glycogen + Phosphate => D-Glucose 1-phosphate  (cytosol)
   Genes: WP_093422045.1 or WP_093425050.1

23. Glycogen debranching enzyme (bglycogen -> glycogen), EC 2.4.1.18
   Branching glycogen => Glycogen  (cytosol)
   Genes: WP_093422039.1 or WP_093422512.1

Genes: WP_093422811.1, WP_093419881.1, WP_093418487.1, WP_093423187.1, WP_093421964.1, WP_093425949.1, WP_093423422.1, WP_093422044.1, WP_093422045.1, WP_093425050.1, WP_093422101.1, WP_093422039.1, WP_093422512.1, WP_093417296.1, WP_093422041.1, WP_093416299.1, WP_093422029.1, WP_093422460.1, WP_093425792.1, WP_093424724.1, WP_093420206.1, WP_093422967.1, WP_093422970.1, WP_093422964.1, WP_093416062.1, WP_093423457.1, WP_093419871.1, WP_093418490.1, WP_093418330.1, WP_093420190.1, WP_093423320.1, WP_093423420.1, WP_093416734.1, WP_093421284.1, WP_093418609.1

Subsystem: Glycolysis / Gluconeogenesis